One subsystem of AGORA2 Sphingomonas paucimobilis HER1398, a genome-scale metabolic model of Sphingomonas paucimobilis HER1398, version 2.01: 6 reactions and 9 genes.

reaction | equation | compartment | EC | gene rule | PMID
Alanyl Aminopeptidase (Cys-Gly) | L-cysteinylglycine + H2O -> L-cysteine + Glycine | cytosol | 3.4.11.1, 3.4.11.2, 3.4.11.23, 3.4.13.-, 3.4.13.18 | (g.210585.CDS.3353 or g.210585.CDS.2759) or g.210585.CDS.2735 or (g.210585.CDS.2076 or g.210585.CDS.209) or (g.210585.CDS.2076 or g.210585.CDS.209) | -
5-Oxoproline Amidohydrolase (ATP-Hydrolysing) (Ir) | 5-oxoprolinate + ATP + 2 H2O -> ADP + L-glutamate + H+ + phosphate | cytosol | 3.5.2.9 | g.210585.CDS.745 | -
(5-Glutamyl)-peptide:amino-acid 5-glutamyltransferase | L-3-Cyanoalanine + L-glutamate + H+ <-> gamma-Glutamyl-beta-cyanoalanine + H2O | cytosol | 2.3.2.2 | g.210585.CDS.117 | -
(5-Glutamyl)-peptide:amino-acid 5-glutamyltransferase | L-3-Cyanoalanine + L-glutamate + 2 H+ -> gamma-Glutamyl-3-aminopropiononitrile + CO2 + H2O | cytosol | 2.3.2.2 | g.210585.CDS.117 | -
Gamma-glutamyltransferase | L-cysteinylglycine + L-glutamate -> Reduced glutathione + H2O | cytosol | 2.3.2.2 | g.210585.CDS.117 | -
Glutathione Peroxidase | 2 Reduced glutathione + Hydrogen peroxide -> Oxidized glutathione + 2 H2O | cytosol | 1.11.1.9 | (g.210585.CDS.2669 or g.210585.CDS.1748) or (g.210585.CDS.1748 or g.210585.CDS.2669) | -

Genes: g.210585.CDS.117, g.210585.CDS.3353, g.210585.CDS.2759, g.210585.CDS.2735, g.210585.CDS.2076, g.210585.CDS.209, g.210585.CDS.2669, g.210585.CDS.1748, g.210585.CDS.745

Subsystem: Glutathione metabolism